secondary metabolism > sulfur-containing > misc > alliinase
Physcomitrium patens, MapMan bin assignment (MapMan 3, cosmoss V1.6)

Identifier: 16.5.99.1
Parent bin: secondary metabolism > sulfur-containing > misc

Genes assigned to this bin (6):
Pp1s26_28V6.1 Pp1s88_153V6.1 Pp1s23_275V6.1 Pp1s3_273V6.1 Pp1s6_329V6.1 Pp1s167_103V6.1
